Acetyl-CoA biosynthesis in Rossellomorea aquimaris

Class: Metabolic intermediate biosynthesis. Proteins placed by automatic annotation (unreviewed entries).

Sub-pathway: acetyl-CoA from acetate
Step 1 of 2: acetate kinase (EC 2.7.2.1). Genes: ackA (BHE18_20280, A0A1J6W064)
  acetate + ATP = acetyl phosphate + ADP [RHEA:11352]
